# Protein biosynthesis > mRNA quality control > Exon Junction complex (EJC) > core components > component Magoh

Organism: Phyllostachys edulis
Source: MapMan bin assignment (PLAZA 5.0)

Genes assigned to this bin (3):
- PH02Gene49240
- PH02Gene21075
- PH02Gene47795

Identifier: 17.3.1.1.2
Parent bin: Protein biosynthesis > mRNA quality control > Exon Junction complex (EJC) > core components
